A KEGG organism pathway
Organism: Chlamydia psittaci 6BC (Prokaryotes > Bacteria > Chlamydiota > Chlamydia)
The steps and any description are KEGG's general ones. This genome's genes are matched to them by orthology.

[Reaction sequence 1]
Step 1: UMP <=> UDP. ATP + UMP <=> ADP + UDP (R00158, EC 2.7.4.22). Catalysed by uridylate kinase: pyrH (CPSIT_0053).
Step 2: UDP <=> UTP. ATP + UDP <=> ADP + UTP (R00156, EC 2.7.4.6). Catalysed by nucleoside-diphosphate kinase: CPSIT_0135.
Step 3: UTP => CTP. ATP + UTP + Ammonia <=> ADP + Orthophosphate + CTP (R00571, EC 6.3.4.2). Catalysed by CTP synthase: pyrG (CPSIT_0635). Alternatively: ATP + UTP + L-Glutamine + H2O <=> ADP + Orthophosphate + CTP + L-Glutamate (R00573, EC 6.3.4.2). Catalysed by CTP synthase: pyrG.
Step 4: CTP <=> CDP. ATP + CDP <=> ADP + CTP (R00570, EC 2.7.4.6). Catalysed by nucleoside-diphosphate kinase: CPSIT_0135.

[Reaction sequence 2]
Step 1: ADP => dADP. dADP + Thioredoxin disulfide + H2O <=> Thioredoxin + ADP (R02017, EC 1.17.4.1). Catalysed by ribonucleoside-diphosphate reductase alpha chain: CPSIT_0826; ribonucleoside-diphosphate reductase beta chain: CPSIT_0825.
Step 2: dADP => dATP. ATP + dADP <=> ADP + dATP (R01137, EC 2.7.4.6). Catalysed by nucleoside-diphosphate kinase: CPSIT_0135.
Step 3: New starting compound: GDP => dGDP. dGDP + Thioredoxin disulfide + H2O <=> GDP + Thioredoxin (R02019, EC 1.17.4.1). Catalysed by ribonucleoside-diphosphate reductase alpha chain: CPSIT_0826; ribonucleoside-diphosphate reductase beta chain: CPSIT_0825.
Step 4: dGDP => dGTP. ATP + dGDP <=> ADP + dGTP (R01857, EC 2.7.4.6). Catalysed by nucleoside-diphosphate kinase: CPSIT_0135.
Step 5: New starting compound: CDP => dCDP. dCDP + Thioredoxin disulfide + H2O <=> Thioredoxin + CDP (R02024, EC 1.17.4.1). Catalysed by ribonucleoside-diphosphate reductase alpha chain: CPSIT_0826; ribonucleoside-diphosphate reductase beta chain: CPSIT_0825.
Step 6: dCDP <=> dCTP. ATP + dCDP <=> ADP + dCTP (R02326, EC 2.7.4.6). Catalysed by nucleoside-diphosphate kinase: CPSIT_0135.
Step 7: New starting compound: UDP => dUDP. dUDP + Thioredoxin disulfide + H2O <=> Thioredoxin + UDP (R02018, EC 1.17.4.1). Catalysed by ribonucleoside-diphosphate reductase alpha chain: CPSIT_0826; ribonucleoside-diphosphate reductase beta chain: CPSIT_0825.
Step 8: dUDP <=> dUTP. ATP + dUDP <=> ADP + dUTP (R02331, EC 2.7.4.6). Catalysed by nucleoside-diphosphate kinase: CPSIT_0135.

[Reaction sequence 3 (genes listed for only part of it)]
Step 1: UDP => dUDP. Reaction R02018 (CPSIT_0826, CPSIT_0825), as in step 7 of reaction sequence 2.
Step 2: dUDP <=> dUTP. Reaction R02331 (CPSIT_0135), as in step 8 of reaction sequence 2.
Step 3: dUTP => dUMP. dUTP + H2O <=> dUMP + Diphosphate (R02100, EC 3.6.1.23). Catalysed by dUTP diphosphatase: CPSIT_0376.
Step 4: dUMP => dTMP. Reaction R02101 or R06613. No gene is listed for this step.
Step 5: dTMP => dTDP. ATP + dTMP <=> ADP + dTDP (R02094, EC 2.7.4.9). Catalysed by dTMP kinase: tmk (CPSIT_0549).
Step 6: dTDP <=> dTTP. ATP + dTDP <=> ADP + dTTP (R02093, EC 2.7.4.6). Catalysed by nucleoside-diphosphate kinase: CPSIT_0135.

[Further reactions]
Orotate + 5-Phospho-alpha-D-ribose 1-diphosphate <=> Orotidine 5'-phosphate. Orotidine 5'-phosphate + Diphosphate <=> Orotate + 5-Phospho-alpha-D-ribose 1-diphosphate (R01870, EC 2.4.2.10). Catalysed by orotate phosphoribosyltransferase: CPSIT_0149.
UMP => Uridine. UMP + H2O <=> Uridine + Orthophosphate (R00963, EC 3.1.3.5). Catalysed by 5'/3'-nucleotidase: surE (CPSIT_0563).
dUMP => dUDP. ATP + dUMP <=> ADP + dUDP (R02098, EC 2.7.4.9). Catalysed by dTMP kinase: tmk.
dUMP => Deoxyuridine. dUMP + H2O <=> Deoxyuridine + Orthophosphate (R02102, EC 3.1.3.5). Catalysed by 5'/3'-nucleotidase: surE.
dTMP => Thymidine. dTMP + H2O <=> Thymidine + Orthophosphate (R01569, EC 3.1.3.5). Catalysed by 5'/3'-nucleotidase: surE.
dTTP => dTMP. dTTP + H2O <=> dTMP + Diphosphate (R11323, EC 3.6.1.-). Catalysed by nucleoside triphosphate pyrophosphatase: maf (CPSIT_0346).
UTP => UMP. UTP + H2O <=> UMP + Diphosphate (R00662, EC 3.6.1.-). Catalysed by nucleoside triphosphate pyrophosphatase: maf.
CTP => CMP. CTP + H2O <=> CMP + Diphosphate (R00515, EC 3.6.1.-). Catalysed by nucleoside triphosphate pyrophosphatase: maf.
CMP => Cytidine. CMP + H2O <=> Cytidine + Orthophosphate (R00511, EC 3.1.3.5). Catalysed by 5'/3'-nucleotidase: surE.
CMP <=> CDP. ATP + CMP <=> ADP + CDP (R00512, EC 2.7.4.25). Catalysed by CMP/dCMP kinase: cmk (CPSIT_0196).
dCMP => Deoxycytidine. dCMP + H2O <=> Deoxycytidine + Orthophosphate (R01664, EC 3.1.3.5). Catalysed by 5'/3'-nucleotidase: surE.
dCMP <=> dCDP. ATP + dCMP <=> ADP + dCDP (R01665, EC 2.7.4.25). Catalysed by CMP/dCMP kinase: cmk.
2'-Deoxy-5-hydroxymethylcytidine-5'-diphosphate => 2'-Deoxy-5-hydroxymethylcytidine-5'-triphosphate. 2'-Deoxy-5-hydroxymethylcytidine-5'-diphosphate + ATP <=> 2'-Deoxy-5-hydroxymethylcytidine-5'-triphosphate + ADP (R00139, EC 2.7.4.6). Catalysed by nucleoside-diphosphate kinase: CPSIT_0135.
dCTP => dUTP. dCTP + H2O <=> dUTP + Ammonia (R02325, EC 3.5.4.13). Catalysed by dCTP deaminase: dcd (CPSIT_0438).
3'-UMP => Uridine. 3'-UMP + H2O <=> Uridine + Orthophosphate (R01877, EC 3.1.3.6). Catalysed by 5'/3'-nucleotidase: surE.
3'-CMP => Cytidine. 3'-CMP + H2O <=> Cytidine + Orthophosphate (R02370, EC 3.1.3.6). Catalysed by 5'/3'-nucleotidase: surE.

[Compounds on the reference map, across all species]
UDP; DNA; RNA; CMP; CTP; L-Glutamine; UTP; Urea; beta-Alanine; UMP; Uracil; CDP; 5-Phospho-alpha-D-ribose 1-diphosphate; Carbamoyl phosphate; Thymine; Thymidine; 3-Oxopropanoate; dCMP; Orotate; Uridine; (S)-Dihydroorotate; dTDP; dTMP; dUMP; Cytosine; Malonate; 5,6-Dihydrouracil; N-Carbamoyl-L-aspartate; dCTP; dTTP; dUTP; Cytidine; Deoxyuridine; 2-Deoxy-D-ribose 1-phosphate; dCDP; Barbiturate; Deoxycytidine; 3',5'-Cyclic CMP; 3-Hydroxypropanoate; Orotidine 5'-phosphate; Pseudouridine 5'-phosphate; (R)-3-Amino-2-methylpropanoate; dUDP; 3'-UMP; Carbamate; Pseudouridine; Methylmalonate; 2',3'-Cyclic CMP; 2',3'-Cyclic UMP; 5-Methylcytosine; 3-Ureidopropionate; 5-Hydroxymethyldeoxycytidylate; 5-Methylbarbiturate; 3'-CMP; P1,P4-Bis(5'-uridyl) tetraphosphate; 2'-Deoxy-5-hydroxymethylcytidine-5'-diphosphate; 2'-Deoxy-5-hydroxymethylcytidine-5'-triphosphate; 3-Oxo-3-ureidopropanoate; (Z)-3-Ureidoacrylate peracid; (Z)-3-Peroxyaminoacrylate; Aminoacrylate; Ureidoacrylate; 3-Oxo-3-ureidoisobutyrate; (R)-5,6-Dihydrothymine; (R)-3-Ureidoisobutyrate; 3',5'-Cyclic UMP

Name of this pathway: Pyrimidine metabolism - Chlamydia psittaci 6BC
KEGG pathway chp00240
Class: Metabolism > Nucleotide metabolism

[Modules complete in this genome]
Pyrimidine ribonucleotide biosynthesis, UMP => UDP/UTP,CDP/CTP (M00052)
Deoxyribonucleotide biosynthesis, ADP/GDP/CDP/UDP => dATP/dGTP/dCTP/dUTP (M00053)

[Related pathways]
Pentose phosphate pathway; Alanine, aspartate and glutamate metabolism; Valine, leucine and isoleucine degradation
